Anaplerotic Reactions in Rhodopseudomonas palustris JSC 3b
Subsystem of EMBL GEMs Rhodopseudomonas palustris JSC 3b, a genome-scale metabolic model of Rhodopseudomonas palustris JSC 3b. It holds 6 reactions and 7 genes.
The model file names no subsystems; reactions are grouped by the subsystem or pathway that their identifiers have in BiGG, VMH, KEGG or MetaCyc, so a group may be only a fragment of its pathway.

1. Isocitrate lyase, EC 4.1.3.1
   Isocitrate => Glyoxylate + Succinate  (cytosol)
   Genes: WP_027279084.1

2. Malate synthase, EC 2.3.3.9
   Acetyl-CoA + Glyoxylate + H2O => CoA + H+ + L-Malate  (cytosol)
   Genes: WP_027276449.1

3. Malic enzyme (NADP), EC 1.1.1.40
   L-Malate + NADP+ => CO2 + NADPH + Pyruvate  (cytosol)
   Genes: WP_027276902.1

4. Inorganic diphosphatase, EC 3.6.1.1
   H2O + Diphosphate => H+ + 2 Phosphate  (cytosol)
   Genes: WP_027276904.1 or WP_027277384.1 or WP_027279160.1

5. Inorganic triphosphatase, EC 3.6.1.25
   H2O + Inorganic triphosphate => H+ + Phosphate + Diphosphate  (cytosol)
   Genes: WP_027276904.1 or WP_027277384.1

6. Phosphoenolpyruvate carboxykinase, EC 4.1.1.49
   ATP + Oxaloacetate => ADP + CO2 + Phosphoenolpyruvate  (cytosol)
   Genes: WP_027278508.1

Genes: WP_027279084.1, WP_027276449.1, WP_027276902.1, WP_027276904.1, WP_027277384.1, WP_027279160.1, WP_027278508.1